L-arginine biosynthesis in Caldisalinibacter kiritimatiensis

Class: Amino-acid biosynthesis. Proteins placed by automatic annotation (unreviewed entries).

Sub-pathway: carbamoyl phosphate from bicarbonate
Step 1 of 1: carbamoyl-phosphate synthase (glutamine-hydrolyzing) (EC 6.3.5.5). Genes: carA (L21TH_2366, R1CSB2)
  hydrogencarbonate + L-glutamine + 2 ATP + H2O = carbamoyl phosphate + L-glutamate + 2 ADP + phosphate + 2 H(+) [RHEA:18633]
  L-glutamine + H2O = L-glutamate + NH4(+) [RHEA:15889]
Step 1 of 1: carbamoyl-phosphate synthase (glutamine-hydrolyzing) (EC 6.3.5.5); carbamoyl-phosphate synthase (ammonia) (EC 6.3.4.16). Genes: carB (L21TH_2367, R1CBA7)
  hydrogencarbonate + L-glutamine + 2 ATP + H2O = carbamoyl phosphate + L-glutamate + 2 ADP + phosphate + 2 H(+) [RHEA:18633]
  hydrogencarbonate + NH4(+) + 2 ATP = carbamoyl phosphate + 2 ADP + phosphate + 2 H(+) [RHEA:18029]

Not placed at a step:
Other members. Genes: argR (L21TH_2364, R1CLN5)
